# Flagellar assembly - Microvirga lotononidis
KEGG pathway mld02040
Organism: Microvirga lotononidis (Prokaryotes > Bacteria > Alphaproteobacteria > Microvirga)
Derived from the reference map by orthology, which does not show that the pathway is active here.
Class: Cellular Processes > Cell motility

## Genes
  U0023_11030: flagellar hook-basal body complex protein FliE [K02408]
  fliF (U0023_11070): flagellar basal-body MS-ring/collar protein FliF [K02409]
  U0023_11115: flagellar motor switch protein FliG [K02410]
  fliI (U0023_11145): flagellar protein export ATPase FliI [K02412; EC 7.4.2.8]
  U0023_03255: flagellar export protein FliJ [K02413]
  U0023_11060: flagellar basal body-associated FliL family protein [K02415]
  U0023_11130: FliM/FliN family flagellar motor switch protein [K02416]
  fliN (U0023_11120): flagellar motor switch protein FliN [K02417]
  fliP (U0023_11065): flagellar type III secretion system pore protein FliP [K02419]
  U0023_11180: flagellar biosynthetic protein FliQ [K02420]
  fliR (U0023_11190): flagellar biosynthesis protein FliR [K02421]
  flhA (U0023_11185): flagellar biosynthesis protein FlhA [K02400]
  flhB (U0023_11110): flagellar biosynthesis protein FlhB [K02401]
  flgA (U0023_11040): flagellar basal body P-ring formation chaperone FlgA [K02386]
  flgB (U0023_11020): flagellar basal body rod protein FlgB [K02387]
  flgC (U0023_11025): flagellar basal body rod protein FlgC [K02388]
  flgD (U0023_11175): flagellar hook assembly protein FlgD [K02389]
  U0023_33280: flagellar hook protein FlgE [K02390]
  U0023_11150: flagellar hook protein FlgE [K02390]
  flgF (U0023_11140): flagellar basal-body rod protein FlgF [K02391]
  flgG (U0023_11035): flagellar basal-body rod protein FlgG [K02392]
  flgH (U0023_11055): flagellar basal body L-ring protein FlgH [K02393]
  flgI (U0023_11045): flagellar basal body P-ring protein FlgI [K02394]
  U0023_11200: rod-binding protein [K02395]
  flgK (U0023_11155): flagellar hook-associated protein FlgK [K02396]
  U0023_11160: flagellar hook-associated family protein [K02397]
  U0023_11230: flagellin [K02406]
  U0023_11235: flagellin [K02406]
  motA (U0023_11135): flagellar motor stator protein MotA [K02556]
  U0023_05085: peptidoglycan -binding protein [K02557]
  U0023_11080: MotB family protein [K02557]
  U0023_11085: chemotaxis protein MotC [K10564]
  rpoD (U0023_14180): RNA polymerase sigma factor RpoD [K03086]
  rpoN (U0023_27635): RNA polymerase factor sigma-54 [K03092]
  rpoN (U0023_08635): RNA polymerase factor sigma-54 [K03092]
